Organism: Sulfuriferula multivorans. Proteins placed by automatic annotation (unreviewed entries).

Other members. Genes: SFMTTN_1023 (A0A401JC94), SFMTTN_0994 (A0A401JCC3), SFMTTN_1024 (A0A401JCF4)

Pathway: Fe-Mo cofactor biosynthesis (cofactor biosynthesis) in Sulfuriferula multivorans.
